Galactose metabolism in Staphylococcus pseudintermedius ED99
Subsystem of AGORA2 Staphylococcus pseudintermedius ED99, a genome-scale metabolic model of Staphylococcus pseudintermedius ED99, version 2.01. It holds 13 reactions and 25 genes.

- H2O + Lactose 6-phosphate <-> 6-Phospho-D-galactose + D-glucose in the cytosol. 6-phospho-beta-galactosidase (EC 3.2.1.85), no gene assigned.
- H2O + Lactose 6-phosphate <-> 6-Phospho-D-galactose + beta D-glucose in the cytosol. 6-phospho-beta-galactosidase (EC 3.2.1.85), encoded by SPSE_RS02895 or WP_014613258.1.
- 6-Phospho-D-galactose <-> D-Tagatose 6-phosphate in the cytosol. galactose-6-phosphate isomerase (EC 5.3.1.26), encoded by SPSE_RS02870 or SPSE_RS02875.
- 3-Ketolactose + H2O <-> 3-Keto-beta-D-galactose + beta D-glucose in the cytosol. 3-Ketolactose galactohydrolase, encoded by SPSE_RS00500 or WP_014613114.1 or WP_014612760.1 or WP_014612873.1 or SPSE_RS01030 or SPSE_RS02190.
- 2-Dehydro-3-deoxy-D-galactonate 6-phosphate <-> Glyceraldehyde 3-phosphate + Pyruvate in the cytosol. 2-dehydro-3-deoxy-6-phosphogalactonate aldolase (EC 4.1.2.21), encoded by WP_014614869.1 or folB [WP_014614790.1] or SPSE_RS10905.
- D-Tagatose 1,6-biphosphate <-> Dihydroxyacetone phosphate + Glyceraldehyde 3-phosphate in the cytosol. Tagatose-bisphosphate aldolase (EC 4.1.2.40), encoded by SPSE_RS00495 or SPSE_RS02880.
- H2O + Lactose -> D-Galactose + D-glucose in the cytosol. b-galactosidase (EC 3.2.1.23), encoded by (SPSE_RS00500 or WP_014613114.1 or WP_014612873.1 or WP_014612760.1 or SPSE_RS01030 or SPSE_RS02190) or (SPSE_RS02190 or SPSE_RS01030 or WP_014613114.1 or WP_014612873.1 or WP_014612760.1 or SPSE_RS00500).
- ATP + D-Galactose -> ADP + D-galactopyranose 1-phosphate + H+ in the cytosol. Galactokinase (EC 2.7.1.6), encoded by WP_014613182.1 or SPSE_RS02525.
- D-galactopyranose 1-phosphate + H+ + UTP <-> Diphosphate + UDP-D-galactose(2-) in the cytosol. Galactose-1-Phosphate Uridylyltransferase (EC 2.7.7.10, 2.7.7.64), encoded by WP_014613184.1 or SPSE_RS02535.
- UDPglucose <-> UDP-D-galactose(2-) in the cytosol. UDPglucose 4-Epimerase (EC 5.1.3.2), encoded by P3U61_RS10755 [WP_014614740.1] or SPSE_RS02530 or SPSE_RS01320.
- D-galactopyranose 1-phosphate + UDPglucose <-> D-Glucose 1-phosphate + UDP-D-galactose(2-) in the cytosol. UDPglucose-Hexose-1-Phosphate Uridylyltransferase (EC 2.7.7.12), no gene assigned.
- D-Glucose 1-phosphate + H+ + UTP <-> Diphosphate + UDPglucose in the cytosol. UTP-Glucose-1-Phosphate Uridylyltransferase (EC 2.7.7.9), encoded by WP_014612869.1 or SPSE_RS01010.
- 1,4-Lactone + H2O <-> 4-Hydroxyacid + H+ in the cytosol. 1,4-Lactone hydroxyacylhydrolase, encoded by pth [WP_014614803.1].

Genes: SPSE_RS02895, WP_014613258.1, WP_014614869.1, folB, SPSE_RS10905, SPSE_RS02870, SPSE_RS02875, WP_014613182.1, SPSE_RS02525, WP_014613184.1, SPSE_RS02535, WP_014612869.1, SPSE_RS01010, SPSE_RS00500, WP_014613114.1, WP_014612760.1, WP_014612873.1, SPSE_RS01030, SPSE_RS02190, pth, SPSE_RS00495, SPSE_RS02880, P3U61_RS10755, SPSE_RS02530, SPSE_RS01320